Ubiquinone and other terpenoid-quinone biosynthesis - Xenorhabdus poinarii
KEGG pathway xpo00130
Organism: Xenorhabdus poinarii (Prokaryotes > Bacteria > Enterobacteria > Xenorhabdus)
The steps and any description are KEGG's general ones. This genome's genes are matched to them by orthology.
Class: Metabolism > Metabolism of cofactors and vitamins

Ubiquinone (UQ), also called coenzyme Q, and plastoquinone (PQ) are electron carriers in oxidative phosphorylation and photosynthesis, respectively. The quinoid nucleus of ubiquinone is derived from the shikimate pathway; 4-hydroxybenzoate is directly formed from chorismate in bacteria, while it can be formed from either chorismate or tyrosine in yeast. The following biosynthesis of terpenoid moiety involves reactions of prenylation, decarboxylation, and three hydroxylations alternating with three methylations. The order of these reactions are somewhat different between bacteria and yeast. Phylloquinone (vitamin K1), menaquinone (vitamin K2), and tocopherol (vitamin E) are fat-soluble vitamins. Phylloquinone is a compound present in all photosynthetic plants serving as a cofactor for photosystem I-mediated electron transport. Menaquinone is an obligatory component of the electron-transfer pathway in bacteria.

## Ubiquinone biosynthesis, prokaryotes, chorismate (+ polyprenyl-PP) => ubiquinol (module M00117, complete in this genome)
(1) Chorismate <=> 4-Hydroxybenzoate. 4-Hydroxybenzoate + Pyruvate <=> Chorismate (R01302, EC 4.1.3.40). Catalysed by chorismate lyase: ubiC (XPG1_3121).
(2) 4-Hydroxybenzoate + all-trans-Polyprenyl diphosphate => 4-Hydroxy-3-polyprenylbenzoate. all-trans-Polyprenyl diphosphate + 4-Hydroxybenzoate <=> 4-Hydroxy-3-polyprenylbenzoate + Diphosphate (R05000, EC 2.5.1.39). Catalysed by 4-hydroxybenzoate polyprenyltransferase: ubiA (XPG1_3120).
(3) 4-Hydroxy-3-polyprenylbenzoate => 2-Polyprenylphenol. 2-Polyprenylphenol + CO2 <=> 4-Hydroxy-3-polyprenylbenzoate (R04985, EC 4.1.1.98). Catalysed by 4-hydroxy-3-polyprenylbenzoate decarboxylase: ubiD (XPG1_3066); flavin prenyltransferase: ubiX (XPG1_1210).
(4) 2-Polyprenylphenol => 2-Polyprenyl-6-hydroxyphenol. 2-Polyprenylphenol + NADPH + H+ + Oxygen <=> 2-Polyprenyl-6-hydroxyphenol + NADP+ + H2O (R08768, EC 1.14.13.240). Catalysed by 2-polyprenylphenol 6-hydroxylase: visC (XPG1_0744).
(5) 2-Polyprenyl-6-hydroxyphenol => 2-Polyprenyl-6-methoxyphenol. 2-Polyprenyl-6-hydroxyphenol + S-Adenosyl-L-methionine <=> 2-Polyprenyl-6-methoxyphenol + S-Adenosyl-L-homocysteine (R08769, EC 2.1.1.222). Catalysed by 2-polyprenyl-6-hydroxyphenyl methylase / 3-demethylubiquinone-9 3-methyltransferase: ubiG (XPG1_0861).
(6) 2-Polyprenyl-6-methoxyphenol => 2-Methoxy-6-all-trans-polyprenyl-1,4-benzoquinol. 2-Polyprenyl-6-methoxyphenol + Oxygen <=> 2-Methoxy-6-all-trans-polyprenyl-1,4-benzoquinol + H2O (R12658, EC 1.14.13.-). Catalysed by 2-octaprenyl-6-methoxyphenol hydroxylase: ubiH (XPG1_0743).
(7) 2-Methoxy-6-all-trans-polyprenyl-1,4-benzoquinol => 5-Methoxy-2-methyl-3-(all-trans-polyprenyl)benzene-1,4-diol. S-Adenosyl-L-methionine + 2-Methoxy-6-all-trans-polyprenyl-1,4-benzoquinol <=> S-Adenosyl-L-homocysteine + 5-Methoxy-2-methyl-3-(all-trans-polyprenyl)benzene-1,4-diol (R09737, EC 2.1.1.201). Catalysed by demethylmenaquinone methyltransferase / 2-methoxy-6-polyprenyl-1,4-benzoquinol methylase: ubiE (XPG1_3075).
(8) 5-Methoxy-2-methyl-3-(all-trans-polyprenyl)benzene-1,4-diol => 3-Demethylubiquinol. 5-Methoxy-2-methyl-3-(all-trans-polyprenyl)benzene-1,4-diol + Reduced acceptor + Oxygen <=> 3-Demethylubiquinol + Acceptor + H2O (R12067, EC 1.14.99.60). Catalysed by 3-demethoxyubiquinol 3-hydroxylase: ubiF (XPG1_2411).
(9) 3-Demethylubiquinol => Ubiquinol. S-Adenosyl-L-methionine + 3-Demethylubiquinol <=> S-Adenosyl-L-homocysteine + Ubiquinol (R12657, EC 2.1.1.64). Catalysed by 2-polyprenyl-6-hydroxyphenyl methylase / 3-demethylubiquinone-9 3-methyltransferase: ubiG.

## Menaquinone biosynthesis, chorismate (+ polyprenyl-PP) => menaquinol (module M00116, partly present)
(1) Chorismate <=> Isochorismate (R01717, EC 5.4.4.2). Catalysed by isochorismate synthase: entC (XPG1_1082).
(2) Isochorismate => 2-Succinyl-5-enolpyruvyl-6-hydroxy-3-cyclohexene-1-carboxylate. Isochorismate + 2-Oxoglutarate <=> 2-Succinyl-5-enolpyruvyl-6-hydroxy-3-cyclohexene-1-carboxylate + CO2 (R08165, EC 2.2.1.9). Catalysed by 2-succinyl-5-enolpyruvyl-6-hydroxy-3-cyclohexene-1-carboxylate synthase: menD (XPG1_1253).
(3) 2-Succinyl-5-enolpyruvyl-6-hydroxy-3-cyclohexene-1-carboxylate => (1R,6R)-6-Hydroxy-2-succinylcyclohexa-2,4-diene-1-carboxylate. 2-Succinyl-5-enolpyruvyl-6-hydroxy-3-cyclohexene-1-carboxylate <=> (1R,6R)-6-Hydroxy-2-succinylcyclohexa-2,4-diene-1-carboxylate + Pyruvate (R08166, EC 4.2.99.20). Catalysed by 2-succinyl-6-hydroxy-2,4-cyclohexadiene-1-carboxylate synthase: menH (XPG1_1254).
(4) (1R,6R)-6-Hydroxy-2-succinylcyclohexa-2,4-diene-1-carboxylate => 2-Succinylbenzoate. 2-Succinylbenzoate + H2O <=> (1R,6R)-6-Hydroxy-2-succinylcyclohexa-2,4-diene-1-carboxylate (R04031, EC 4.2.1.113). Catalysed by o-succinylbenzoate synthase: menC (XPG1_1256).
(5) 2-Succinylbenzoate => 2-Succinylbenzoyl-CoA. ATP + 2-Succinylbenzoate + CoA <=> AMP + Diphosphate + 2-Succinylbenzoyl-CoA (R04030, EC 6.2.1.26). Catalysed by o-succinylbenzoate---CoA ligase: menE (XPG1_1257).
(6) 2-Succinylbenzoyl-CoA <=> 1,4-Dihydroxy-2-naphthoyl-CoA. 2-Succinylbenzoyl-CoA <=> 1,4-Dihydroxy-2-naphthoyl-CoA + H2O (R07263, EC 4.1.3.36). Catalysed by naphthoate synthase: menB (XPG1_1255).
(7) 1,4-Dihydroxy-2-naphthoyl-CoA => 1,4-Dihydroxy-2-naphthoate. 1,4-Dihydroxy-2-naphthoyl-CoA + H2O <=> 1,4-Dihydroxy-2-naphthoate + CoA (R07262, EC 3.1.2.28). Catalysed by 1,4-dihydroxy-2-naphthoyl-CoA hydrolase: ydiI (XPG1_1570).
(8) 1,4-Dihydroxy-2-naphthoate + all-trans-Polyprenyl diphosphate => Demethylmenaquinol. all-trans-Polyprenyl diphosphate + 1,4-Dihydroxy-2-naphthoate <=> Demethylmenaquinol + Diphosphate + CO2 (R10757, EC 2.5.1.74). Catalysed by 1,4-dihydroxy-2-naphthoate polyprenyltransferase: menA (XPG1_3584).
(9) Demethylmenaquinol => Menaquinol. Demethylmenaquinol + S-Adenosyl-L-methionine <=> Menaquinol + S-Adenosyl-L-homocysteine (R09736, EC 2.1.1.163). Catalysed by demethylmenaquinone methyltransferase / 2-methoxy-6-polyprenyl-1,4-benzoquinol methylase: ubiE.

## Further reactions
  Phylloquinone => Phylloquinol. Phylloquinone + NADH + H+ <=> Phylloquinol + NAD+ (R03816, EC 1.6.5.2). Catalysed by NAD(P)H dehydrogenase (quinone): XPG1_3702.
  Links 2-Polyprenyl-3-methyl-6-methoxy-1,4-benzoquinone and 2-Polyprenyl-3-methyl-5-hydroxy-6-methoxy-1,4-benzoquinone. 2-Polyprenyl-3-methyl-6-methoxy-1,4-benzoquinone + Reduced acceptor + Oxygen <=> 2-Polyprenyl-3-methyl-5-hydroxy-6-methoxy-1,4-benzoquinone + Acceptor + H2O (R08775, EC 1.14.13.-). Catalysed by 3-demethoxyubiquinol 3-hydroxylase: ubiF.
  Menaquinone => Menaquinol. Menaquinone + H+ + NADH <=> Menaquinol + NAD+ (R02964, EC 1.6.5.2). Catalysed by NAD(P)H dehydrogenase (quinone): XPG1_3702.
  3-(4-Hydroxyphenyl)pyruvate => Homogentisate. 3-(4-Hydroxyphenyl)pyruvate + Oxygen <=> Homogentisate + CO2 (R02521, EC 1.13.11.27). Catalysed by 4-hydroxyphenylpyruvate dioxygenase: hpd (XPG1_1939).
  2-Polyprenyl-6-methoxyphenol + Oxygen <=> 2-Polyprenyl-6-methoxy-1,4-benzoquinone + H2O (R08773, EC 1.14.13.-). Catalysed by 2-octaprenyl-6-methoxyphenol hydroxylase: ubiH.
  2-Polyprenyl-6-methoxy-1,4-benzoquinone + S-Adenosyl-L-methionine <=> 2-Polyprenyl-3-methyl-6-methoxy-1,4-benzoquinone + S-Adenosyl-L-homocysteine (R08774). Catalysed by demethylmenaquinone methyltransferase / 2-methoxy-6-polyprenyl-1,4-benzoquinol methylase: ubiE.

## Compounds on the reference map, across all species
L-Tyrosine; 4-Hydroxybenzoate; p-Coumaroyl-CoA; Chorismate; Geranyl diphosphate; Geranylgeranyl diphosphate; Ubiquinol; trans-Cinnamate; Homogentisate; 4-Coumarate; Menaquinone; Isochorismate; 3-(4-Hydroxyphenyl)pyruvate; Phylloquinone; alpha-Tocopherol; gamma-Tocopherol; 2-Succinylbenzoate; 4-Hydroxybenzoyl-CoA; 2-Succinylbenzoyl-CoA; Phylloquinol; 1,4-Dihydroxy-2-naphthoate; (R)-3-(4-Hydroxyphenyl)lactate; 4-(beta-D-Glucosyloxy)benzoate; all-trans-Nonaprenyl diphosphate; Phytyl diphosphate; 2-Polyprenylphenol; (1R,6R)-6-Hydroxy-2-succinylcyclohexa-2,4-diene-1-carboxylate; Menaquinol; all-trans-Polyprenyl diphosphate; 4-Hydroxy-3-polyprenylbenzoate; Vitamin K1 epoxide; Spirodilactone; Geranylhydroquinone; 2-Phytyl-1,4-naphthoquinone; delta-Tocopherol; beta-Tocopherol; alpha-Tocotrienol; beta-Tocotrienol; gamma-Tocotrienol; delta-Tocotrienol; 1,4-Dihydroxy-2-naphthoyl-CoA; 2-Methyl-6-phytylquinol; 2,3-Dimethyl-5-phytylquinol; 2-Succinyl-5-enolpyruvyl-6-hydroxy-3-cyclohexene-1-carboxylate; Plastoquinol-9; Futalosine; Dehypoxanthine futalosine; Cyclic dehypoxanthine futalosine; 1,4-Dihydroxy-6-naphthoate; Shikonin; 2-Polyprenyl-6-hydroxyphenol; 2-Polyprenyl-6-methoxyphenol; 3,4-Dihydroxy-5-polyprenylbenzoate; 3-Methoxy-4-hydroxy-5-polyprenylbenzoate; 2-Methyl-6-solanyl-1,4-benzoquinol; Geranyl-hydroxybenzoate; 3''-Hydroxy-geranylhydroquinone; Deoxyshikonin; Dihydroechinofuran; Dihydroshikonofuran; Demethylmenaquinol; 2-Methoxy-6-all-trans-polyprenyl-1,4-benzoquinol; 5-Methoxy-2-methyl-3-(all-trans-polyprenyl)benzene-1,4-diol; 2,3-Epoxymenaquinone; 6-Geranylgeranyl-2-methylbenzene-1,4-diol; 6-Geranylgeranyl-2,3-dimethylbenzene-1,4-diol; 3-[(1-Carboxyvinyl)oxy]benzoate; 6-Amino-6-deoxyfutalosine; Demethylphylloquinol; 3-Demethylubiquinol; 2-Carboxy-1,4-naphthoquinone

## Modules complete in this genome
  Ubiquinone biosynthesis, prokaryotes, chorismate (+ polyprenyl-PP) => ubiquinol (M00117)

## Related pathways
  Oxidative phosphorylation; Phenylalanine, tyrosine and tryptophan biosynthesis; Terpenoid backbone biosynthesis
